# Cationic antimicrobial peptide (CAMP) resistance - Gymnodinialimonas ceratoperidinii
KEGG pathway gce01503
Organism: Gymnodinialimonas ceratoperidinii (Prokaryotes > Bacteria > Alphaproteobacteria > Gymnodinialimonas)
Genes are placed on KEGG's reference pathway by orthology. The organism may not use every step.
Class: Human Diseases > Drug resistance: antimicrobial

[Interactions and regulation (reference wiring, genes placed by orthology)]
- KYE46_07800 [prtC] inhibits LL-37.
- lpxA activates KDO2-lipid A.

[Genes]
- KYE46_07800: M10 family metallopeptidase C-terminal domain-containing protein [K01406; EC 3.4.24.40]
- KYE46_11460: N-acetylmuramoyl-L-alanine amidase [K01448; EC 3.5.1.28]
- KYE46_07155: L,D-transpeptidase [K19236]
- KYE46_06785: Do family serine endopeptidase [K04771; EC 3.4.21.107]
- KYE46_06350: TolC family outer membrane protein [K12340]
- KYE46_16370: TolC family protein [K12340]
- lpxA (KYE46_10975): acyl-ACP--UDP-N-acetylglucosamine O-acyltransferase [K00677; EC 2.3.1.129]
